Pathway: Bacterial chemotaxis - Bradyrhizobium elkanii
KEGG pathway bel02030
Organism: Bradyrhizobium elkanii (Prokaryotes > Bacteria > Alphaproteobacteria > Bradyrhizobium)
The steps and any description are KEGG's general ones. This genome's genes are matched to them by orthology.
Class: Cellular Processes > Cell motility

Chemotaxis is the process by which cells sense chemical gradients in their environment and then move towards more favorable conditions. In chemotaxis, events at the receptors control autophosphorylation of the CheA histidine kinase, and the phosphohistidine is the substrate for the response regulator CheY, which catalyzes the transfer of the phosphoryl group to a conserved aspartate. The resulting CheY-P can interact with the switch mechanism in the motor. This interaction causes a change in behavior, such as in direction or speed of rotation of flagella.

## Interactions and regulation (reference wiring, genes placed by orthology)
  Key: -> activation, -| inhibition, => induced expression, =| repressed expression, --- binding, -+- dissociation, ..> indirect effect, -/- lost interaction, ... state change.
  cheA -> cheY/BE61_82900 [cheY]; cheB/BE61_56150 [cheBR] (phosphorylation)
  cheB/BE61_56150 [cheBR] -> mcp group (mcp, BE61_04380 [mcp], BE61_15940 [mcp], BE61_24760 [mcp], BE61_60490 [mcp], BE61_63920 [mcp], BE61_70540 [mcp], BE61_71120 [mcp], BE61_86310 [mcp], BE61_86320 [mcp], BE61_90990 [mcp]) (demethylation, inhibition)
  mcp group -> the complex of cheW + cheA
  cheY/BE61_82900 [cheY] ..> the complex of fliN/BE61_49120 [fliN] + fliM + fliG
  the complex of fliN/BE61_49120 [fliN] + fliM + fliG ..> the complex of pomA + pomB
  cheR/BE61_56150 [cheBR] -> mcp group (methylation, inhibition)
  cheZ -| cheY/BE61_82900 [cheY] (dephosphorylation)
  fliN/BE61_49120 [fliN] -| cheY/BE61_82900 [cheY] (dephosphorylation)
  D-Ribose -> BE61_01130 [rbsB] group (BE61_01130 [rbsB], BE61_27840 [rbsB], BE61_54030 [rbsB], BE61_65790 [rbsB], BE61_68020 [rbsB])

## Genes
  mcp (BE61_02760): methyl-accepting chemotaxis protein [K03406]
  BE61_04380: methyl-accepting chemotaxis protein [K03406]
  BE61_15940: methyl-accepting chemotaxis protein [K03406]
  mcp (BE61_23530): methyl-accepting chemotaxis protein [K03406]
  BE61_24760: methyl-accepting chemotaxis protein [K03406]
  BE61_60490: methyl-accepting chemotaxis protein [K03406]
  BE61_63920: methyl-accepting chemotaxis protein [K03406]
  BE61_70540: methyl-accepting chemotaxis protein [K03406]
  BE61_71120: methyl-accepting chemotaxis protein [K03406]
  BE61_86310: Methyl-accepting chemotaxis sensory transducer precursor [K03406]
  BE61_86320: methyl-accepting chemotaxis protein [K03406]
  BE61_90990: methyl-accepting chemotaxis protein [K03406]
  BE61_01130: ABC transporter substrate-binding protein [K10439]
  BE61_27840: ABC transporter sugar-binding protein [K10439]
  BE61_54030: ABC transporter substrate-binding protein [K10439]
  BE61_65790: monosaccharide ABC transporter substrate-binding protein, CUT2 family [K10439]
  BE61_68020: ABC transporter substrate-binding protein [K10439]
  cheA (BE61_04980): two-component system, chemotaxis family, sensor kinase CheA [K03407; EC 2.7.13.3]
  cheA (BE61_33030): two-component hybrid sensor and regulator [K03407; EC 2.7.13.3]
  cheW (BE61_04970): purine-binding chemotaxis protein CheW [K03408]
  cheW (BE61_33040): chemotaxis protein CheW [K03408]
  cheY (BE61_04960): two-component system, chemotaxis family, response regulator CheY [K03413]
  cheY (BE61_33050): chemotaxis two-component response regulator [K03413]
  BE61_82900: two-component response regulator [K03413]
  cheZ (BE61_83360): chemotaxis protein CheZ [K03414]
  cheB (BE61_33060): chemotaxis two-component response regulator [K03412; EC 3.1.1.61, 3.5.1.44]
  BE61_56150: chemotaxis protein methyltransferase [K13924; EC 2.1.1.80, 3.1.1.61]
  cheR (BE61_04950): chemotaxis protein methyltransferase CheR [K00575; EC 2.1.1.80]
  cheR (BE61_33070): protein-glutamate O-methyltransferase [K00575; EC 2.1.1.80]
  fliG (BE61_25180): flagellar motor switch protein [K02410]
  fliM (BE61_41790): flagellar motor switch protein [K02416]
  fliN (BE61_25160): flagellar motor switch protein [K02417]
  BE61_49120: polar flagellar motor switch protein [K02417]
  pomA (BE61_63860): chemotaxis protein [K02556]
  pomB (BE61_63850): chemotaxis protein [K02557]
